Organism: Arabidopsis thaliana
Source: MapMan bin assignment (Mercator4 X4, Ensembl Plants 39)

Genes assigned to this bin (1):
- PCK2 (phosphoenolpyruvate carboxykinase 2)

MapMan bin: Carbohydrate metabolism > gluconeogenesis > phosphoenolpyruvate carboxykinase
Identifier: 3.11.1
Parent bin: Carbohydrate metabolism > gluconeogenesis
